IMP biosynthesis via salvage pathway in Pseudobutyrivibrio xylanivorans DSM 14809

Class: Purine metabolism. Proteins placed by automatic annotation (unreviewed entries).

Sub-pathway: IMP from hypoxanthine
Step 1 of 1: hypoxanthine phosphoribosyltransferase (EC 2.4.2.8). Genes: SAMN02745725_00955 (A0A1M6DFJ3)
  IMP + diphosphate = hypoxanthine + 5-phospho-alpha-D-ribose 1-diphosphate [RHEA:17973]
  GMP + diphosphate = guanine + 5-phospho-alpha-D-ribose 1-diphosphate [RHEA:25424]
